EMBL GEMs Nocardia jiangxiensis NBRC 101359: Methylglyoxal Metabolism
Organism: Nocardia jiangxiensis NBRC 101359
5 reactions and 10 genes.
The model file names no subsystems; reactions are grouped by the subsystem or pathway that their identifiers have in BiGG, VMH, KEGG or MetaCyc, so a group may be only a fragment of its pathway.

1. Methylglyoxal synthase, EC 4.2.3.3
   Dihydroxyacetone phosphate -> Methylglyoxal + Phosphate  (cytosol)
   Genes: WP_040820380.1 (can also be spontaneous)

2. Aldose reductase (methylglyoxal), EC 1.1.1.-
   H+ + Methylglyoxal + NADPH -> Acetol + NADP+  (cytosol)
   Genes: WP_040818861.1 or WP_040822222.1 or WP_040822966.1

3. L-Lactaldehyde:NADP+ 1-oxidoreductase, EC 1.2.1.49
   H+ + Methylglyoxal + NADPH -> L-Lactaldehyde + NADP+  (cytosol)
   Genes: WP_040825012.1

4. Lactoylglutathione lyase, EC 4.4.1.5
   Reduced glutathione + Methylglyoxal -> (R)-S-Lactoylglutathione  (cytosol)
   Genes: WP_040822808.1 or WP_040823721.1 or WP_040824777.1

5. Hydroxyacylglutathione hydrolase, EC 3.1.2.6
   H2O + (R)-S-Lactoylglutathione -> Reduced glutathione + H+ + D-Lactate  (cytosol)
   Genes: WP_040820515.1 or WP_040821051.1

Genes: WP_040818861.1, WP_040822222.1, WP_040822966.1, WP_040820515.1, WP_040821051.1, WP_040825012.1, WP_040822808.1, WP_040823721.1, WP_040824777.1, WP_040820380.1